Organism: Aquilegia coerulea
Source: AcoeruleaCyc enzyme list, placed on PMN pathways by enzyme name (computationally predicted pathway/genome database)

Steps:
1. H+ + pyruvate => acetaldehyde + CO2 (EC 4.1.1.1)
   enzyme: pyruvate decarboxylase, encoded by Aqcoe1G411000, Aqcoe1G283000, Aqcoe2G394300

Genes (3): Aqcoe1G411000, Aqcoe1G283000, Aqcoe2G394300

The pathway described above is: acetaldehyde biosynthesis II

Identifier: PWY-6330
Synonyms: PDH-bypass; ligt-dark transition acetaldehyde biosynthesis
Pathway class: Acetaldehyde Biosynthesis; Phytoalexin Biosynthesis
Expected taxonomic range: Viridiplantae
Expected taxonomic range: Viridiplantae
References: PMID 19698964, 16666209, 16665586, 19538397

Summary (from the reference record of this pathway):
Acetaldehyde is one of the products that are released by plants into the atmosphere. This compound is reactive and of immense interest to atmospheric chemists, who are not able to account for large amounts of biogenic acetaldehyde [PMID 19538397]. Two models that explain the biosynthesis of acetaldehyde have been proposed. According to the model depicted here, which is related to light-dark transition, acetaldehyde is produced as a correction for imbalance in the cytosolic and mitochondrial pyruvate concentrations. This pathway premises on the hypothesis that the acetaldehyde is synthesized in the leaf itself by the action of tissue localized pyruvate decarboxylase, which is usually present in the leaf veins and petioles [PMID 19698964]. This pathway is similar to the (pyruvate dehydrogenase) PDH-bypass pathway for acetaldehyde that has been studied in the context of pollen development.
